Organism: Massilia glaciei. Proteins placed by automatic annotation (unreviewed entries).

Member: ribonucleoside-diphosphate reductase (EC 1.17.4.1). Genes: C7C56_017265 (A0A2U2HHU4), C7C56_017260 (A0A2U2HHY9), C7C56_010170 (A0A2U2HMN1)
  a 2'-deoxyribonucleoside 5'-diphosphate + [thioredoxin]-disulfide + H2O = a ribonucleoside 5'-diphosphate + [thioredoxin]-dithiol [RHEA:23252]

Pathway: DNA replication (genetic information processing) in Massilia glaciei.
